Methane metabolism - Serratia symbiotica
KEGG pathway ssz00680
Organism: Serratia symbiotica (Prokaryotes > Bacteria > Enterobacteria > Serratia)
Derived from the reference map by orthology, which does not show that the pathway is active here.
Class: Metabolism > Energy metabolism

Methane is metabolized principally by methanotrophs and methanogens in the global carbon cycle. Methanotrophs consume methane as the only source of carbon, while methanogens produce methane as a metabolic byproduct. Methylotrophs, which are microorganisms that can obtain energy for growth by oxidizing one-carbon compounds, such as methanol and methane, are situated between methanotrophs and methanogens. Methanogens can obtain energy for growth by converting a limited number of substrates to methane under anaerobic conditions. Three types of methanogenic pathways are known: CO2 to methane, methanol to methane, and acetate to methane. Methanogens use 2-mercaptoethanesulfonate (CoM; coenzyme M) as the terminal methyl carrier in methanogenesis and have four enzymes for CoM biosynthesis. Coenzyme B-Coenzyme M heterodisulfide reductase (Hdr), requiring for the final reaction steps of methanogenic pathway, is divided into two types: cytoplasmic HdrABC in most methanogens and membrane-bound HdrED in Methanosarcina species. In methanotrophs and methyltrophs methane is oxidized to form formaldehyde, which is at the diverging point for further oxidation to CO2 for energy source and assimilation for biosynthesis. There are three pathways that convert formaldehyde to C2 or C3 compounds: serine pathway, ribulose monophosphate pathway, and xylulose monophosphate pathway. The first two pathways are found in prokaryotes and the third is found in yeast. As a special case of methylotrophs, various amines can be used as carbon sources in trimethylamine metabolism.

Formaldehyde assimilation, ribulose monophosphate pathway (module M00345, partly present):
1) D-Ribulose 5-phosphate + Formaldehyde => D-arabino-Hex-3-ulose 6-phosphate. Reaction R05338. No gene is listed for this step.
2) D-arabino-Hex-3-ulose 6-phosphate => D-Fructose 6-phosphate. Reaction R05339. No gene is listed for this step.
3) D-Fructose 6-phosphate => D-Fructose 1,6-bisphosphate. ATP + D-Fructose 6-phosphate <=> ADP + D-Fructose 1,6-bisphosphate (R00756, EC 2.7.1.11). Catalysed by 6-phosphofructokinase 1: pfkA (SCc_678).
4) D-Fructose 1,6-bisphosphate <=> D-Glyceraldehyde 3-phosphate. D-Fructose 1,6-bisphosphate <=> Glycerone phosphate + D-Glyceraldehyde 3-phosphate (R01068, EC 4.1.2.13). Catalysed by fructose-bisphosphate aldolase, class II: fba (SCc_186).

Further reactions:
* Glycine => L-Serine. 5,10-Methylenetetrahydrofolate + Glycine + H2O <=> Tetrahydrofolate + L-Serine (R00945, EC 2.1.2.1). Catalysed by glycine hydroxymethyltransferase: glyA (SCc_568).
* 2-Phospho-D-glycerate <=> Phosphoenolpyruvate. 2-Phospho-D-glycerate <=> Phosphoenolpyruvate + H2O (R00658, EC 4.2.1.11). Catalysed by enolase 1/2/3: eno (SCc_150).
* Acetate <=> Acetyl phosphate. ATP + Acetate <=> ADP + Acetyl phosphate (R00315, EC 2.7.2.1). Catalysed by acetate kinase: ackA (SCc_499).
* Acetyl phosphate <=> Acetyl-CoA. Acetyl-CoA + Orthophosphate <=> CoA + Acetyl phosphate (R00230, EC 2.3.1.8). Catalysed by phosphate acetyltransferase: pta (SCc_500).
* 3-Phosphonooxypyruvate => O-Phospho-L-serine. O-Phospho-L-serine + 2-Oxoglutarate <=> 3-Phosphonooxypyruvate + L-Glutamate (R04173, EC 2.6.1.52). Catalysed by phosphoserine aminotransferase: serC (SCc_516).
* L-Serine => 5,10-Methylenetetrahydromethanopterin. L-Serine + 5,6,7,8-Tetrahydromethanopterin <=> 5,10-Methylenetetrahydromethanopterin + Glycine + H2O (R09099, EC 2.1.2.1). Catalysed by glycine hydroxymethyltransferase: glyA.
* 2-Phospho-D-glycerate <=> 3-Phospho-D-glycerate (R01518, EC 5.4.2.11). Catalysed by 2,3-bisphosphoglycerate-dependent phosphoglycerate mutase: gpmA (SCc_296).

Compounds on the reference map, across all species:
CO2; Pyruvate; Acetyl-CoA; Acetate; Oxaloacetate; Glycine; Glyoxylate; Formate; L-Serine; Formaldehyde; Phosphoenolpyruvate; L-Tyrosine; D-Fructose 6-phosphate; Tetrahydrofolate; Glycerone phosphate; D-Glyceraldehyde 3-phosphate; Methanol; 5,10-Methylenetetrahydrofolate; (S)-Malate; Hydroxypyruvate; Glycerone; 3-Phospho-D-glycerate; D-Ribulose 5-phosphate; Methylamine; Acetyl phosphate; D-Xylulose 5-phosphate; CO; D-Glycerate; 2-Oxoadipate; D-Fructose 1,6-bisphosphate; Tyramine; Dimethylamine; Trimethylamine; Sulfoacetaldehyde; 2-Phospho-D-glycerate; Methanofuran; Coenzyme F420; Formylmethanofuran; O-Phospho-L-serine; S-Formylglutathione; N-Methyl-L-glutamate; Reduced coenzyme F420; Trimethylamine N-oxide; 5,6,7,8-Tetrahydromethanopterin; 5-Formyl-5,6,7,8-tetrahydromethanopterin; Methane; 3-Phosphonooxypyruvate; Coenzyme M; 2-(Methylthio)ethanesulfonate; 5,10-Methenyltetrahydromethanopterin; L-Malyl-CoA; 5,10-Methylenetetrahydromethanopterin; 5-Methyl-5,6,7,8-tetrahydromethanopterin; Coenzyme B; 5-Amino-6-(1-D-ribitylamino)uracil; Coenzyme M 7-mercaptoheptanoylthreonine-phosphate heterodisulfide; 3-Sulfopyruvate; D-arabino-Hex-3-ulose 6-phosphate; (2R)-O-Phospho-3-sulfolactate; (2R)-3-Sulfolactate; S-(Hydroxymethyl)glutathione; (R)-(Homo)2-citrate; 2-Oxopimelate; 2-Oxosuberate; 7-Oxoheptanoic acid; 7-Mercaptoheptanoic acid; 7-Mercaptoheptanoylthreonine; (-)-threo-Iso(homo)2-citrate; (R)-(Homo)3-citrate; (-)-threo-Iso(homo)3-citrate; 5-Methyl-H4SPT; Tetrahydrosarcinapterin; Coenzyme F420-3; Coenzyme F420-1; Coenzyme F420-0; 7,8-Didemethyl-8-hydroxy-5-deazariboflavin; (2S)-Lactyl-2-diphospho-5'-guanosine; (2S)-2-Phospholactate; cis-(Homo)2-aconitate; cis-(Homo)3-aconitate; gamma-Glutamyltyramine; (5-Formylfuran-3-yl)methyl phosphate; [5-(Aminomethyl)furan-3-yl]methyl phosphate; [5-(Aminomethyl)furan-3-yl]methyl diphosphate; (4-{4-[2-(gamma-L-Glutamylamino)ethyl]phenoxymethyl}furan-2-yl)methanamine; 5-Amino-5-(4-hydroxybenzyl)-6-(D-ribitylimino)-5,6-dihydrouracil; Dehydro coenzyme F420-0; Enolpyruvoyl-2-diphospho-5'-guanosine

Related pathways:
* Glycolysis / Gluconeogenesis; Pentose phosphate pathway; Glycine, serine and threonine metabolism; Lysine biosynthesis; Glyoxylate and dicarboxylate metabolism; Other carbon fixation pathways; Riboflavin metabolism; Folate biosynthesis; Sulfur metabolism
